# O-Antigen nucleotide sugar biosynthesis - Nitrobacter hamburgensis
KEGG pathway nha00541
Organism: Nitrobacter hamburgensis (Prokaryotes > Bacteria > Alphaproteobacteria > Nitrobacter)
The steps and any description are KEGG's general ones. This genome's genes are matched to them by orthology.
Class: Metabolism > Glycan biosynthesis and metabolism

The O-antigen is a repetitive glycan polymer with a repeat unit of two to six sugar residues, and comprises the outermost and immunogenic domain of the lipopolysaccharide (map00540). Most of the sugar residues are derived from nucleotide sugars and the genes for their biosynthesis seem to be well conserved among Gram-negative bacterial species. They include UDP-sugars synthesized from Glc-1P via UDP-Glc or from GlcNAc-1P via UDP-GlcNAc, GDP-sugars synthesized from Fru-6P via GDP-Man, and dTDP-sugars and CDP-sugars synthesized from Glc-1P via dTDP-Glc and CDP-Glc, respectively. CMP-sugars are also synthesized from UDP-GlcNAc. The O-antigen nucleotide sugar biosynthesis genes often form gene clusters with glycosyltransferase genes and other processing genes such as for translocation and polymerization.

[dTDP-L-Rha biosynthesis, Glc-1P => dTDP-L-Rha (module M00793, complete in this genome)]
(1) D-Glucose 1-phosphate => dTDP-glucose. dTTP + D-Glucose 1-phosphate <=> Diphosphate + dTDP-glucose (R02328, EC 2.7.7.24). Catalysed by glucose-1-phosphate thymidylyltransferase: Nham_1059, Nham_3052.
(2) dTDP-glucose => dTDP-4-oxo-6-deoxy-D-glucose. dTDP-glucose <=> dTDP-4-oxo-6-deoxy-D-glucose + H2O (R06513, EC 4.2.1.46). Catalysed by dTDP-glucose 4,6-dehydratase: Nham_1058, Nham_3054.
(3) dTDP-4-oxo-6-deoxy-D-glucose <=> dTDP-4-dehydro-beta-L-rhamnose (R06514, EC 5.1.3.13). Catalysed by dTDP-4-dehydrorhamnose 3,5-epimerase: Nham_3055, Nham_2769, Nham_1060.
(4) dTDP-4-dehydro-beta-L-rhamnose => dTDP-L-rhamnose. dTDP-L-rhamnose + NADP+ <=> dTDP-4-dehydro-beta-L-rhamnose + NADPH + H+ (R02777, EC 1.1.1.133). Catalysed by dTDP-4-dehydrorhamnose reductase: Nham_3053, Nham_1061.

[GDP-D-Rha4N biosynthesis, Fru-6P => GDP-D-Rha4N (module M01006, complete in this genome)]
(1) D-Fructose 6-phosphate => D-Mannose 6-phosphate. D-Mannose 6-phosphate <=> D-Fructose 6-phosphate (R00772, EC 5.3.1.8). Catalysed by mannose-1-phosphate guanylyltransferase / mannose-6-phosphate isomerase: Nham_1303, Nham_2782.
(2) D-Mannose 6-phosphate <=> D-Mannose 1-phosphate (R01818, EC 5.4.2.8). Catalysed by phosphomannomutase / phosphoglucomutase: Nham_0458.
(3) D-Mannose 1-phosphate <=> GDP-mannose. GTP + D-Mannose 1-phosphate <=> Diphosphate + GDP-mannose (R00885, EC 2.7.7.13). Catalysed by mannose-1-phosphate guanylyltransferase / mannose-6-phosphate isomerase: Nham_1303, Nham_2782.
(4) GDP-mannose => GDP-4-dehydro-6-deoxy-D-mannose. GDP-mannose <=> GDP-4-dehydro-6-deoxy-D-mannose + H2O (R00888, EC 4.2.1.47). Catalysed by GDPmannose 4,6-dehydratase: Nham_2780.
(5) GDP-4-dehydro-6-deoxy-D-mannose => GDP-4-amino-4,6-dideoxy-alpha-D-mannose. GDP-4-amino-4,6-dideoxy-alpha-D-mannose + 2-Oxoglutarate <=> GDP-4-dehydro-6-deoxy-D-mannose + L-Glutamate (R10460, EC 2.6.1.102). Catalysed by perosamine synthetase: Nham_3035.

[GDP-D-Rha biosynthesis, GDP-Man => GDP-D-Rha (module M01018, complete in this genome)]
(1) GDP-mannose => GDP-4-dehydro-6-deoxy-D-mannose. Reaction R00888 (Nham_2780), as in step 4 of module M01006.
(2) GDP-4-dehydro-6-deoxy-D-mannose => GDP-6-deoxy-D-mannose. GDP-6-deoxy-D-mannose + NAD+ <=> GDP-4-dehydro-6-deoxy-D-mannose + NADH + H+ (R03397, EC 1.1.1.281). Catalysed by GDP-4-dehydro-6-deoxy-D-mannose reductase: Nham_2781. Alternatively: GDP-6-deoxy-D-mannose + NADP+ <=> GDP-4-dehydro-6-deoxy-D-mannose + NADPH + H+ (R03399, EC 1.1.1.281). Catalysed by GDP-4-dehydro-6-deoxy-D-mannose reductase: Nham_2781.

[UDP-ManNAcA biosynthesis, UDP-GlcNAc => UDP-ManNAcA (module M01014, complete in this genome)]
(1) UDP-N-acetyl-alpha-D-glucosamine <=> UDP-N-acetyl-D-mannosamine (R00420, EC 5.1.3.14). Catalysed by UDP-N-acetylglucosamine 2-epimerase (non-hydrolysing): Nham_3043.
(2) UDP-N-acetyl-D-mannosamine => UDP-N-acetyl-D-mannosaminouronate. UDP-N-acetyl-D-mannosamine + 2 NAD+ + H2O <=> UDP-N-acetyl-D-mannosaminouronate + 2 NADH + 2 H+ (R03317, EC 1.1.1.336). Catalysed by UDP-N-acetyl-D-mannosaminuronic acid dehydrogenase: Nham_3042.

[CDP-Abe biosynthesis, Glc-1P => CDP-Abe (module M01030, partly present)]
(1) D-Glucose 1-phosphate <=> CDP-glucose. CTP + D-Glucose 1-phosphate <=> Diphosphate + CDP-glucose (R00956, EC 2.7.7.33). Catalysed by glucose-1-phosphate cytidylyltransferase: Nham_2767.
(2) CDP-glucose => CDP-4-dehydro-6-deoxy-D-glucose. CDP-glucose <=> CDP-4-dehydro-6-deoxy-D-glucose + H2O (R02426, EC 4.2.1.45). Catalysed by CDP-glucose 4,6-dehydratase: Nham_2768.
(3) CDP-4-dehydro-6-deoxy-D-glucose => CDP-4-dehydro-3,6-dideoxy-D-glucose. Reaction R03391 or R03392. No gene is listed for this step.
(4) CDP-4-dehydro-3,6-dideoxy-D-glucose => CDP-abequose. Reaction R08711. No gene is listed for this step.

[Further reactions]
- UDP-N-acetyl-alpha-D-glucosamine => UDP-2-acetamido-2,6-dideoxy-beta-L-arabino-hexos-4-ulose. UDP-N-acetyl-alpha-D-glucosamine <=> UDP-2-acetamido-2,6-dideoxy-beta-L-arabino-hexos-4-ulose + H2O (R09697, EC 4.2.1.115). Catalysed by UDP-N-acetylglucosamine 4,6-dehydratase: Nham_1193.
- UDP-glucose => UDP-glucuronate. UDP-glucose + H2O + 2 NAD+ <=> UDP-glucuronate + 2 NADH + 2 H+ (R00286, EC 1.1.1.22). Catalysed by UDPglucose 6-dehydrogenase: Nham_2755, Nham_1057.
- UDP-2-acetamido-2-deoxy-alpha-D-ribo-hex-3-uluronate => UDP-2-acetamido-3-amino-2,3-dideoxy-alpha-D-glucuronate. UDP-2-acetamido-2-deoxy-alpha-D-ribo-hex-3-uluronate + L-Glutamate <=> UDP-2-acetamido-3-amino-2,3-dideoxy-alpha-D-glucuronate + 2-Oxoglutarate (R10141, EC 2.6.1.98). Catalysed by UDP-2-acetamido-2-deoxy-ribo-hexuluronate aminotransferase: Nham_1305.
- D-Glucose 1-phosphate <=> UDP-glucose. UTP + D-Glucose 1-phosphate <=> Diphosphate + UDP-glucose (R00289, EC 2.7.7.9). Catalysed by UTP--glucose-1-phosphate uridylyltransferase: Nham_1131.
- N-Acetyl-alpha-D-glucosamine 1-phosphate => UDP-N-acetyl-alpha-D-glucosamine. UTP + N-Acetyl-alpha-D-glucosamine 1-phosphate <=> Diphosphate + UDP-N-acetyl-alpha-D-glucosamine (R00416, EC 2.7.7.23). Catalysed by bifunctional UDP-N-acetylglucosamine pyrophosphorylase / glucosamine-1-phosphate N-acetyltransferase: Nham_1784.

[Other genes on the map]
- Nham_1293: UDP-galactose 4-epimerase [K01784; EC 5.1.3.2]
- Nham_1302: NAD-dependent epimerase/dehydratase [K08679; EC 5.1.3.6]

[Compounds on the reference map, across all species]
UDP-glucose; UDP-N-acetyl-alpha-D-glucosamine; UDP-alpha-D-galactose; D-Fructose 6-phosphate; GDP-mannose; D-Glucose 1-phosphate; CMP-N-acetylneuraminate; UDP-glucuronate; UDP-N-acetyl-D-galactosamine; N-Acetylneuraminate; D-Mannose 6-phosphate; GDP-L-fucose; CDP-glucose; UDP-D-galacturonate; D-Mannose 1-phosphate; N-Acetyl-D-mannosamine; dTDP-4-dehydro-beta-L-rhamnose; dTDP-glucose; UDP-N-acetyl-D-mannosamine; CDP-4-dehydro-6-deoxy-D-glucose; GDP-4-dehydro-6-deoxy-D-mannose; CDP-abequose; UDP-L-iduronate; GDP-6-deoxy-D-talose; GDP-6-deoxy-D-mannose; dTDP-6-deoxy-beta-L-talose; dTDP-L-rhamnose; CDP-3,6-dideoxy-D-glucose; CDP-3,6-dideoxy-D-mannose; UDP-alpha-D-galactofuranose; dTDP-4-amino-4,6-dideoxy-D-glucose; CDP-4-dehydro-3,6-dideoxy-D-glucose; dTDP-4-amino-4,6-dideoxy-D-galactose; N-Acetyl-alpha-D-glucosamine 1-phosphate; UDP-N-acetyl-2-amino-2-deoxy-D-glucuronate; UDP-2-acetamido-4-dehydro-2,6-dideoxyglucose; UDP-2-acetamido-4-amino-2,4,6-trideoxy-alpha-D-glucose; dTDP-4-acetamido-4,6-dideoxy-D-glucose; UDP-N-acetyl-D-mannosaminouronate; dTDP-D-fucose; dTDP-4-oxo-6-deoxy-D-glucose; dTDP-3-oxo-6-deoxy-D-glucose; dTDP-3-amino-3,6-dideoxy-D-glucose; UDP-N-acetyl-D-galactosaminuronic acid; CDP-4-dehydro-3,6-dideoxy-D-glucose epimer; CDP-ascarylose; UDP-2,3-diacetamido-2,3-dideoxy-alpha-D-glucuronate; UDP-2,3-diacetamido-2,3-dideoxy-alpha-D-mannuronate; UDP-2-acetamido-2,6-dideoxy-beta-L-arabino-hexos-4-ulose; dTDP-3-amino-3,6-dideoxy-alpha-D-galactopyranose; dTDP-3-dehydro-6-deoxy-alpha-D-galactopyranose; UDP-4-amino-4,6-dideoxy-N-acetyl-beta-L-altrosamine; UDP-2,4-bis(acetamido)-2,4,6-trideoxy-beta-L-altropyranose; 2,4-Bis(acetamido)-2,4,6-trideoxy-beta-L-altropyranose; Pseudaminic acid; CMP-pseudaminic acid; dTDP-3-acetamido-3,6-dideoxy-alpha-D-galactopyranose; UDP-2-acetamido-3-amino-2,3-dideoxy-alpha-D-glucuronate; UDP-2-acetamido-2-deoxy-alpha-D-ribo-hex-3-uluronate; dTDP-4-acetamido-4,6-dideoxy-alpha-D-galactose; GDP-4-dehydro-3,6-dideoxy-alpha-D-mannose; GDP-beta-L-colitose; GDP-4-amino-4,6-dideoxy-alpha-D-mannose; GDP-4-acetamido-4,6-dideoxy-alpha-D-mannose; dTDP-alpha-D-fucofuranose; UDP-2-acetamido-2,6-dideoxy-beta-L-talose; UDP-2-acetamido-2,6-dideoxy-beta-L-lyxo-4-hexulose; UDP-N-acetyl-beta-L-fucosamine; UDP-2-acetamido-2-deoxy-alpha-D-galacturonamide; UDP-2,3-dideoxy-2-acetamido-3-acetamidino-alpha-D-mannuronic acid; UDP-2-acetamido-4-(D-alanylamino)-2,4,6-trideoxy-alpha-D-glucopyranose; UDP-2-acetamido-4-(D-alanylamino)-2,4,6-trideoxy-alpha-D-mannopyranose; 2-Acetamido-4-(D-alanylamino)-2,4,6-trideoxy-D-mannopyranose; 5-N-Acetyl-7-N-(D-alanyl)-legionaminic acid; CMP-5-N-acetyl-7-N-(D-alanyl)-legionaminic acid; UDP-2,4-diacetamido-2,4,6-trideoxy-beta-L-idose; UDP-2,4-diacetamido-2,4,6-trideoxy-beta-L-gulose; 2,4-Diacetamido-2,4,6-trideoxy-beta-L-gulose; 5,7-Diacetamido-3,5,7,9-tetradeoxy-L-glycero-D-galacto-non-2-ulosonic acid; CMP-5,7-diacetamido-3,5,7,9-tetradeoxy-L-glycero-D-galacto-non-2-ulosonic acid; dTDP-3-acetamido-3,6-dideoxy-alpha-D-glucose; UDP-2-acetamido-2,6-dideoxy-beta-L-mannose; UDP-2-acetamido-2,6-dideoxy-beta-L-glucose; UDP-2-acetamido-2,6-dideoxy-alpha-D-galactose; UDP-2-acetamido-2,6-dideoxy-alpha-D-glucose; UDP-2,6-dideoxy-2-acetamidino-beta-L-galactose; UDP-4-amino-4,6-dideoxy-N-acetyl-beta-L-idosamine; GDP-N-formyl-alpha-D-perosamine; UDP-2-acetamido-4-amino-2,4,6-trideoxy-D-galactose; UDP-2-acetamido-2-deoxy-L-altruronic acid

[Modules complete in this genome]
- ADP-LDmanHep biosynthesis, sedoheptulose-7P => ADP-LDmanHep (M00064)
- dTDP-L-Rha biosynthesis, Glc-1P => dTDP-L-Rha (M00793)
- GDP-D-Rha4N biosynthesis, Fru-6P => GDP-D-Rha4N (M01006)
- UDP-ManNAcA biosynthesis, UDP-GlcNAc => UDP-ManNAcA (M01014)
- GDP-D-Rha biosynthesis, GDP-Man => GDP-D-Rha (M01018)

[Related pathways]
- Amino sugar and nucleotide sugar metabolism
